A KEGG organism pathway
Organism: Svornostia abyssi (Prokaryotes > Bacteria > Actinomycetota > Svornostia)
Genes are placed on KEGG's reference pathway by orthology. The organism may not use every step.

## Reaction sequence 1 (genes listed for only part of it)
(1) Pimeloyl-[acyl-carrier protein] => 8-Amino-7-oxononanoate. Reaction R10124. No gene is listed for this step.
(2) New starting compound: Pimeloyl-CoA => 8-Amino-7-oxononanoate. Reaction R03210. No gene is listed for this step.
(3) 8-Amino-7-oxononanoate => 7,8-Diaminononanoate. S-Adenosyl-L-methionine + 8-Amino-7-oxononanoate <=> S-Adenosyl-4-methylthio-2-oxobutanoate + 7,8-Diaminononanoate (R03231, EC 2.6.1.62). Catalysed by adenosylmethionine---8-amino-7-oxononanoate aminotransferase: LRS13_21620.
(4) 7,8-Diaminononanoate => Dethiobiotin. ATP + 7,8-Diaminononanoate + CO2 <=> ADP + Orthophosphate + Dethiobiotin (R03182, EC 6.3.3.3). Catalysed by dethiobiotin synthetase: bioD (LRS13_23490).
(5) Dethiobiotin => Biotin. Dethiobiotin + Sulfur donor + 2 S-Adenosyl-L-methionine + 2 e- + 2 H+ <=> Biotin + 2 L-Methionine + 2 5'-Deoxyadenosine (R01078, EC 2.8.1.6). Catalysed by biotin synthase: bioB (LRS13_23475).

## Further reactions
  Malonyl-[acp] methyl ester => 3-Ketoglutaryl-[acp] methyl ester. Malonyl-[acp] methyl ester + Malonyl-[acyl-carrier protein] <=> 3-Ketoglutaryl-[acp] methyl ester + CO2 + Acyl-carrier protein (R10115, EC 2.3.1.179). Catalysed by 3-oxoacyl-[acyl-carrier-protein] synthase II: LRS13_05875, LRS13_06695.
  3-Ketoglutaryl-[acp] methyl ester => 3-Hydroxyglutaryl-[acp] methyl ester. 3-Ketoglutaryl-[acp] methyl ester + NADPH + H+ <=> 3-Hydroxyglutaryl-[acp] methyl ester + NADP+ (R10116, EC 1.1.1.100). Catalysed by 3-oxoacyl-[acyl-carrier protein] reductase: LRS13_00510, LRS13_05885, LRS13_05940, LRS13_06405, LRS13_07380, LRS13_23400, LRS13_24495.
  Glutaryl-[acp] methyl ester => 3-Ketopimeloyl-[acp] methyl ester. Glutaryl-[acp] methyl ester + Malonyl-[acyl-carrier protein] <=> 3-Ketopimeloyl-[acp] methyl ester + CO2 + Acyl-carrier protein (R10119, EC 2.3.1.179). Catalysed by 3-oxoacyl-[acyl-carrier-protein] synthase II: LRS13_05875, LRS13_06695.
  3-Ketopimeloyl-[acp] methyl ester => 3-Hydroxypimeloyl-[acp] methyl ester. 3-Ketopimeloyl-[acp] methyl ester + NADPH + H+ <=> 3-Hydroxypimeloyl-[acp] methyl ester + NADP+ (R10120, EC 1.1.1.100). Catalysed by 3-oxoacyl-[acyl-carrier protein] reductase: LRS13_00510, LRS13_05885, LRS13_05940, LRS13_06405, LRS13_07380, LRS13_23400, LRS13_24495.
  8-Amino-7-(carboxyamino)nonanoate => Dethiobiotin. 8-Amino-7-(carboxyamino)nonanoate + ATP <=> Dethiobiotin + ADP + Orthophosphate (R12934, EC 6.3.3.3). Catalysed by dethiobiotin synthetase: bioD.

## Other genes on the map
  LRS13_22745: aminotransferase class I/II-fold pyridoxal phosphate-dependent enzyme [K00654; EC 2.3.1.50]

This pathway is Biotin metabolism - Svornostia abyssi.
KEGG pathway pbaj00780
Class: Metabolism > Metabolism of cofactors and vitamins

Biotin (vitamin H or vitamin B7) is the essential cofactor of biotin-dependent carboxylases, such as pyruvate carboxylase and acetyl-CoA carboxylase. Mammals cannot synthesize biotin, while in bacteria, fungi, and plants it is synthesized from pimelate thioester through different pathways. In E. coli and many organisms, pimelate thioester is derived from malonyl-ACP. The pathway starts with the methylation to malonyl-ACP methyl ester, followed by the fatty acid chain elongation cycle to form pimeloyl-ACP methyl ester, which is then demethylated to form pimeloyl-ACP. Pimeloyl-ACP is converted to biotin through the final four steps in the biotin bicyclic ring assembly, which are conserved among biotin-producing organisms. In B. subtilis, biotin is derived from pimeloyl-ACP formed by oxidative cleavage of long-chain acyl-ACPs. Some bacteria synthesize biotin from pimeloyl-CoA derived from pimelate. Biotin is covalently attached to biotin-dependent carboxylase by biotin protein ligase, also known as holocarboxylase synthase in mammals, to form an active holocarboxylase. After degradation of the biotinylated carboxylase into biocytin, it is further degraded by biotinidase to release free biotin, which is recycled in holocarboxylase synthesis. Biotin is catabolized by beta-oxidation of the valeric acid side chain or oxidation of sulfur in the heterocyclic ring.
